Pathway: Streptomycin biosynthesis - Pseudomonas veronii
KEGG pathway pvr00521
Organism: Pseudomonas veronii (Prokaryotes > Bacteria > other Gammaproteobacteria > Pseudomonas)
Derived from the reference map by orthology, which does not show that the pathway is active here.
Class: Metabolism > Biosynthesis of other secondary metabolites

Streptomycin is an aminocyclitol-aminoglycoside antibiotic produced by Streptomyces griseus. Streptomycin consists of aminocyclitol (streptidine), 6-deoxyhexose (streptose), and N-methyl-L-glucosamine moieties, which are formed by independent biosynthetic pathways. All of the moieties are derived from D-glucose. The streptidine moiety is synthesized via myo-inositol, which is then oxidized at C-1 and transaminated to give scyllo-inosamine. After phosphorylation, the compound is transamidinated by arginine. The same procedure is repeated at the C-3 position. The streptose moiety is made from D-glucose via a dTDP-glucose pathway. The exact biosynthetic route for the N-methyl-L-glucosamine moiety is unknown, though the biosynthetic gene cluster have been proposed.

[dTDP-L-Rha biosynthesis, Glc-1P => dTDP-L-Rha (module M00793, complete in this genome)]
(1) D-Glucose 1-phosphate => dTDP-glucose. dTTP + D-Glucose 1-phosphate <=> Diphosphate + dTDP-glucose (R02328, EC 2.7.7.24). Catalysed by glucose-1-phosphate thymidylyltransferase: PverR02_01440.
(2) dTDP-glucose => dTDP-4-oxo-6-deoxy-D-glucose. dTDP-glucose <=> dTDP-4-oxo-6-deoxy-D-glucose + H2O (R06513, EC 4.2.1.46). Catalysed by dTDP-glucose 4,6-dehydratase: PverR02_01445.
(3) dTDP-4-oxo-6-deoxy-D-glucose <=> dTDP-4-dehydro-beta-L-rhamnose (R06514, EC 5.1.3.13). Catalysed by dTDP-4-dehydrorhamnose 3,5-epimerase: PverR02_01435.
(4) dTDP-4-dehydro-beta-L-rhamnose => dTDP-L-rhamnose. dTDP-L-rhamnose + NADP+ <=> dTDP-4-dehydro-beta-L-rhamnose + NADPH + H+ (R02777, EC 1.1.1.133). Catalysed by dTDP-4-dehydrorhamnose reductase: PverR02_01430, PverR02_28160.

[Further reactions]
D-Glucose 1-phosphate <=> D-Glucose 6-phosphate (R08639, EC 5.4.2.2). Catalysed by phosphoglucomutase: PverR02_14870; phosphomannomutase / phosphoglucomutase: PverR02_30605.
1D-myo-Inositol 3-phosphate => myo-Inositol. 1D-myo-Inositol 3-phosphate + H2O <=> myo-Inositol + Orthophosphate (R01187, EC 3.1.3.25). Catalysed by myo-inositol-1(or 4)-monophosphatase: PverR02_25685.
myo-Inositol => 2,4,6/3,5-Pentahydroxycyclohexanone. myo-Inositol + NAD+ <=> 2,4,6/3,5-Pentahydroxycyclohexanone + NADH + H+ (R01183, EC 1.1.1.18). Catalysed by myo-inositol 2-dehydrogenase / D-chiro-inositol 1-dehydrogenase: PverR02_17740.
D-Glucose => D-Glucose 6-phosphate. ATP + D-Glucose <=> ADP + D-Glucose 6-phosphate (R00299, EC 2.7.1.2). Catalysed by glucokinase: PverR02_25155.

[Compounds on the reference map, across all species]
D-Glucose; D-Glucose 6-phosphate; D-Glucose 1-phosphate; myo-Inositol; Streptomycin; dTDP-4-dehydro-beta-L-rhamnose; 2,4,6/3,5-Pentahydroxycyclohexanone; dTDP-glucose; Streptidine 6-phosphate; Streptomycin 6-phosphate; 1-Amino-1-deoxy-scyllo-inositol; Dihydrostreptomycin 6-phosphate; 1-Amino-1-deoxy-scyllo-inositol 4-phosphate; 1-Guanidino-1-deoxy-scyllo-inositol 4-phosphate; 1D-1-Guanidino-3-amino-1,3-dideoxy-scyllo-inositol; dTDP-L-rhamnose; dTDP-L-dihydrostreptose; 1D-myo-Inositol 3-phosphate; 1-Guanidino-1-deoxy-scyllo-inositol; 1D-1-Guanidino-1-deoxy-3-dehydro-scyllo-inositol; O-(1->4)-alpha-L-Dihydrostreptosyl-streptidine 6-phosphate; NDP-N-methyl-L-glucosamine; N1-Amidinostreptamine 6-phosphate; dTDP-4-oxo-6-deoxy-D-glucose

[Modules complete in this genome]
dTDP-L-Rha biosynthesis, Glc-1P => dTDP-L-Rha (M00793)

[Related pathways]
Polyketide sugar unit biosynthesis
